CMP-3-deoxy-D-manno-octulosonate biosynthesis in Massilia glaciei

Class: Nucleotide-sugar biosynthesis. Proteins placed by automatic annotation (unreviewed entries).

Sub-pathway: CMP-3-deoxy-D-manno-octulosonate from 3-deoxy-D-manno-octulosonate and CTP
Step 1 of 1: 3-deoxy-manno-octulosonate cytidylyltransferase (EC 2.7.7.38). Genes: kdsB (C7C56_006265, A0A2U2I4A1)
  3-deoxy-alpha-D-manno-oct-2-ulosonate + CTP = CMP-3-deoxy-beta-D-manno-octulosonate + diphosphate [RHEA:23448]
